Cysteine and methionine metabolism in Caldimonas brevitalea
Subsystem of KBase model GCF_001017435.1, a genome-scale metabolic model of Caldimonas brevitalea. It holds 16 reactions and 20 genes.
The model file names no subsystems; reactions are grouped by the subsystem or pathway that their identifiers have in BiGG, VMH, KEGG or MetaCyc, so a group may be only a fragment of its pathway.

reaction | equation | compartment | EC | gene rule | PMID
rxn00423_c0: acetyl-CoA:L-serine O-acetyltransferase | Acetyl-CoA + L-Serine → CoA + O-Acetyl-L-serine | cytosol | 2.3.1.30 | AAW51_RS16335 and AAW51_RS15995 | -
rxn00649_c0: O3-acetyl-L-serine:hydrogen-sulfide 2-amino-2-carboxyethyltransferase | H2S + O-Acetyl-L-serine → Acetate + L-Cysteine | cytosol | 2.5.1.47, 2.5.1.65 | AAW51_RS13875 or (AAW51_RS19310 and AAW51_RS08915) | -
rxn00566_c0: L-Cysteine hydrogen-sulfide-lyase (deaminating; pyruvate-forming) | H2O + L-Cysteine → NH3 + Pyruvate + H+ + H2S | cytosol | 4.1.99.1, 4.4.1.1, 4.4.1.28 | AAW51_RS17410 or AAW51_RS12480 | -
rxn05957_c0: O4-succinyl-L-homoserine:hydrogen sulfide S-(3-amino-3-carboxypropyl)transferase | H2S + O-Succinyl-L-homoserine → Succinate + Homocysteine | cytosol | 2.5.1.-, 2.5.1.48 | AAW51_RS08795 and AAW51_RS22810 and AAW51_RS07985 | -
rxn03052_c0: 5-Methyltetrahydropteroyltri-L-glutamate:L-homocysteine S-methyltransferase | Homocysteine + 5-Methyltetrahydropteroyltri-L-glutamate ⇌ L-Methionine + Tetrahydropteroyltri-L-glutamate | cytosol | 2.1.1.14 | AAW51_RS14395 | -
rxn00126_c0: ATP:L-methionine S-adenosyltransferase | H2O + ATP + L-Methionine → Phosphate + PPi + S-Adenosyl-L-methionine + H+ | cytosol | 2.5.1.6 | AAW51_RS04705 | -
rxn00127_c0: S-adenosyl-L-methionine carboxy-lyase [(5-deoxy-5-adenosyl)(3-aminopropyl)methylsulfonium-forming] | S-Adenosyl-L-methionine + H+ → CO2 + S-Adenosylmethioninamine | cytosol | 4.1.1.50 | AAW51_RS24235 | -
rxn01406_c0: S-Adenosylmethioninamine:putrescine 3-aminopropyltransferase | Putrescine + S-Adenosylmethioninamine → H+ + 5-Methylthioadenosine + Spermidine | cytosol | 2.5.1.16 | AAW51_RS24245 | -
rxn01021_c0: Methylthioadenosine methylthioribohydrolase | H2O + 5-Methylthioadenosine ⇌ Adenine + 5-Methylthio-D-ribose | cytosol | 3.2.2.16, 3.2.2.9 | AAW51_RS00985 and AAW51_RS17825 | -
rxn00143_c0: S-Adenosyl-L-homocysteine homocysteinylribohydrolase | H2O + S-Adenosyl-homocysteine ⇌ Adenine + S-Ribosylhomocysteine | cytosol | 3.2.2.9 | AAW51_RS00985 and AAW51_RS17825 | -
rxn06077_c0: L-methionine:oxidized-thioredoxin S-oxidoreductase | H2O + L-Methionine + trdox ⇌ L-Methionine S-oxide + trdrd | cytosol | 1.8.4.13, 1.8.4.14 | AAW51_RS07265 | -
rxn06078_c0: O-acetyl-L-homoserine acetate-lyase (L-homocysteine forming) | H2S2O3 + O-Acetyl-L-homoserine + trdrd → Acetate + H+ + Sulfite + Homocysteine + trdox | cytosol | - | AAW51_RS08795 and AAW51_RS22810 and AAW51_RS07985 | -
rxn00693_c0: 5-Methyltetrahydrofolate:L-homocysteine S-methyltransferase | Homocysteine + 5-Methyltetrahydrofolate ⇌ L-Methionine + Tetrahydrofolate | cytosol | 2.1.1.13 | AAW51_RS25320 | -
rxn00141_c0: S-Adenosyl-L-homocysteine hydrolase | H2O + S-Adenosyl-homocysteine ⇌ Homocysteine + Adenosine | cytosol | 3.3.1.1 | AAW51_RS04685 | -
rxn00952_c0: O-acetyl-L-homoserine:hydrogen sulfide S-(3-amino-3-carboxypropyl)transferase | H2S + O-Acetyl-L-homoserine → Acetate + Homocysteine | cytosol | 2.5.1.49, 4.2.99.10 | AAW51_RS08795 and AAW51_RS22810 and AAW51_RS07985 | -
rxn01303_c0: Acetyl-CoA:L-homoserine O-acetyltransferase | Acetyl-CoA + L-Homoserine → CoA + O-Acetyl-L-homoserine | cytosol | 2.3.1.31 | AAW51_RS01220 | -

Genes: AAW51_RS16335, AAW51_RS15995, AAW51_RS00985, AAW51_RS17825, AAW51_RS13875, AAW51_RS19310, AAW51_RS08915, AAW51_RS08795, AAW51_RS22810, AAW51_RS07985, AAW51_RS14395, AAW51_RS17410, AAW51_RS12480, AAW51_RS04705, AAW51_RS07265, AAW51_RS01220, AAW51_RS25320, AAW51_RS24245, AAW51_RS04685, AAW51_RS24235